EMBL GEMs Microbispora rosea ATCC 12950: Lipopolysaccharide Biosynthesis / Recycling
Organism: Microbispora rosea ATCC 12950
4 reactions.
The model file names no subsystems; reactions are grouped by the subsystem or pathway that their identifiers have in BiGG, VMH, KEGG or MetaCyc, so a group may be only a fragment of its pathway.

1. Galactosyltransferase LPS O antigen biosynthesis
   Undecaprenyl phosphate + UDPgalactose => UMP + Undecaprenyl-diphosphate-galactose  (cytosol)

2. Rhamnosyl transferase LPS O antigen biosynthesis
   DTDP-L-rhamnose + Undecaprenyl-diphosphate-galactose => DTDP + H+ + Undecaprenyl-diphosphate-galactose-rhamnose  (cytosol)

3. Mannosyl transferase LPS O antigen biosynthesis
   GDP-D-mannose + Undecaprenyl-diphosphate-galactose-rhamnose => GDP + H+ + Undecaprenyl-diphosphate-galactose-rhamnose-mannose  (cytosol)

4. Abequosyl transferase LPS O antigen biosynthesis
   Undecaprenyl-diphosphate-galactose-rhamnose-mannose + CDP-abequose => CDP + H+ + Undecaprenyl diphosphate galactose-rhamnose-mannose-abequose  (cytosol)